Protoheme biosynthesis in Flagellimonas zhangzhouensis

Class: Porphyrin-containing compound metabolism. Proteins placed by automatic annotation (unreviewed entries).

Sub-pathway: protoheme from protoporphyrin-IX
Step 1 of 1: protoporphyrin ferrochelatase (EC 4.98.1.1); coproporphyrin ferrochelatase (EC 4.99.1.9). Genes: hemH (SAMN04487892_1609, A0A1H2UK63)
  heme b + 2 H(+) = protoporphyrin IX + Fe(2+) [RHEA:22584]
  Fe-coproporphyrin III + 2 H(+) = coproporphyrin III + Fe(2+) [RHEA:49572]
